Organism: Cucumis sativus
Source: MapMan bin assignment (MapMan store resource 536)

Genes assigned to this bin (1):
- csav3_2g005100

MapMan bin: Chromatin organisation > DNA methylation > ROS1-mediated DNA demethylation > ROS1-recruitment complex > component IDM2/IDM3
Identifier: 12.5.3.2.3
Parent bin: Chromatin organisation > DNA methylation > ROS1-mediated DNA demethylation > ROS1-recruitment complex
